Geranylgeranyldiphosphate biosynthesis II (plastidic)

Organism: Theobroma cacao
Source: Plant Reactome R-TCA-1119545; GO: geranylgeranyl diphosphate biosynthetic process (GO:0033386)

Inferred computationally, by protein orthology, from the curated rice pathway; names of forms and residue numbers follow that pathway's proteins.

Part of: Secondary metabolism

Steps:

Step 1: 3-phosphoshikimate 1-carboxyvinyltransferase
Inputs: IPPP + FAPP
Outputs: geranylgeranyl diphosphate + PPi
Compartment: plastid stroma
Catalysed by: 3-phosphoshikimate 1-carboxyvinyltransferase, geranylgeranyl diphosphate synthase activity (EC 2.5.1.29)
Where:
  IPPP = isopentenyl diphosphate(3-)
  FAPP = 2-trans,6-trans-farnesyl diphosphate(3-)
  geranylgeranyl diphosphate = 2-trans,6-trans,10-trans-geranylgeranyl diphosphate
  3-phosphoshikimate 1-carboxyvinyltransferase = any of TCM_021507, TCM_016874

Genes (2): TCM_016874, TCM_021507